Organism: Micromonospora costi. Proteins placed by automatic annotation (unreviewed entries).

Member: apolipoprotein N-acyltransferase (EC 2.3.1.269). Genes: lnt (D7193_27860, A0A3A9ZU47)
  N-terminal S-1,2-diacyl-sn-glyceryl-L-cysteinyl-[lipoprotein] + a glycerophospholipid = N-acyl-S-1,2-diacyl-sn-glyceryl-L-cysteinyl-[lipoprotein] + a 2-acyl-sn-glycero-3-phospholipid + H(+) [RHEA:48228]

Pathway: lipoprotein biosynthesis (N-acyl transfer) (protein modification) in Micromonospora costi.
